Sinorhizobium fredii CCBAU45436 (CarolinSchulte/bacteroid-metabolism): Thiamin Metabolism
Organism: Ensifer fredii
5 reactions and 5 genes.

reaction | equation | compartment | EC | gene rule | PMID
thiazole phosphate synthesis | ATP + L-Tyrosine + 1-deoxy-D-xylulose 5-phosphate + L-Cysteine => pyrophosphate + H2O + AMP + CO2 + L-Alanine + 4-Methyl-5-(2-phosphoethyl)-thiazole + 4-Hydroxy-benzyl alcohol | cytosol | - | COBRAProtein471 [AB395_00006223] | -
hiamine-phosphate diphosphorylase | H+ + 4-Methyl-5-(2-phosphoethyl)-thiazole + 2-Methyl-4-amino-5-hydroxymethylpyrimidine diphosphate => pyrophosphate + Thiamin monophosphate | cytosol | 2.5.1.3 | COBRAProtein234 [AB395_00003128] and COBRAProtein254 [AB395_0000323] | -
4-amino-5-hydroxymethyl-2-methylpyrimidine synthetase | H2O + S-Adenosyl-L-methionine + 5-amino-1-(5-phospho-D-ribosyl)imidazole => 4 H+ + orthophosphate + Formate + L-Methionine + 4-Amino-5-hydroxymethyl-2-methylpyrimidine + 5'-Deoxyadenosine + carbon monoxide | cytosol | - | COBRAProtein470 [AB395_00006220] | -
hydroxymethylpyrimidine kinase (ATP) | ATP + 4-Amino-5-hydroxymethyl-2-methylpyrimidine => ADP + 4-Amino-2-methyl-5-phosphomethylpyrimidine | cytosol | 2.7.1.49 | COBRAProtein124 [AB395_00001900] | -
phosphomethylpyrimidine kinase | ATP + 4-Amino-2-methyl-5-phosphomethylpyrimidine => ADP + 2-Methyl-4-amino-5-hydroxymethylpyrimidine diphosphate | cytosol | 2.7.4.7 | COBRAProtein124 [AB395_00001900] | -